Organism: Mus musculus (translated from human by orthology)

Regulation collected from pathway and interaction resources:
1. E2f4 (Transcription factor E2F4) regulates transcription of [this gene product] [HTRIdb; PMID 17531812]

Target: Or10a5
Identifier: Q9EPG3